FoF1-type ATP synthase in Micrococcus luteus NCTC 2665

Genome GCF_000023205.1 (Actinomycetota); 8 of 12 orthologous groups present.

- AtpA, FoF1-type ATP synthase, alpha subunit (COG0056; EC 7.1.2.2): MLUT_RS15600 (WP_010079017.1, 544 aa)
- AtpD, FoF1-type ATP synthase, beta subunit (COG0055; EC 7.1.2.2): MLUT_RS15610 (WP_010079015.1, 485 aa)
- AtpG, FoF1-type ATP synthase, gamma subunit (COG0224; EC 7.1.2.2): MLUT_RS15605 (WP_010079016.1, 297 aa)
- AtpH, FoF1-type ATP synthase, delta subunit (COG0712; EC 7.1.2.2): MLUT_RS15595 (WP_012750811.1, 271 aa)
- AtpC, FoF1-type ATP synthase, epsilon subunit (COG0355; EC 7.1.2.2): MLUT_RS15615 (WP_002857254.1, 91 aa)
- AtpB, FoF1-type ATP synthase, membrane subunit a (COG0356; EC 7.1.2.2): MLUT_RS15580 (WP_010079020.1, 266 aa)
- AtpF, FoF1-type ATP synthase, membrane subunit b or b' (COG0711; EC 7.1.2.2): MLUT_RS15590 (WP_010079019.1, 184 aa)
- AtpE, FoF1-type ATP synthase, membrane subunit c/Archaeal/vacuolar-type H+-ATPase, subunit K (COG0636; EC 7.1.2.2): MLUT_RS15585 (WP_002857264.1, 71 aa)
Not found in this genome: AtpI (COG3312), AtpZ (COG5336), Atp1 (COG5756), AtpR (COG5757)
